Campylobacter fetus CFV08A948-2A
================================

Carbohydrate-active enzymes of this genome, by CAZy family (locus or protein name [GenBank protein]).
Taxonomy ID: 196
Lineage: cellular organisms; Bacteria; Pseudomonadati; Campylobacterota; Epsilonproteobacteria; Campylobacterales; Campylobacteraceae; Campylobacter
Glycoside Hydrolases (GH) in 8 proteins; GlycosylTransferases (GT) in 29 proteins; Carbohydrate Esterases (CE) in 1 proteins

GH3
  GZ986_004405 [QMS65753.1]
GH23
  GZ986_006605 [QMS64319.1]
  GZ986_000545 [QMS65038.1]
GH73
  GZ986_009865 [QMS65934.1]
GH108
  GZ986_003440 [QMS65572.1]
  GZ986_002450 (fragment) [QMS65883.1]
  GZ986_005055 [QMS64025.1]
GHnc
  GZ986_010225 [QMS65978.1]
GT2
  GZ986_008835 [QMS64725.1]
  GZ986_007820 [QMS64537.1]
  GZ986_007760 [QMS64525.1]
  GZ986_005185 [QMS64049.1]
GT4
  GZ986_007850 [QMS64543.1]
  GZ986_008850 [QMS64727.1]
  GZ986_002690 [QMS65443.1]
  GZ986_008875 [QMS64731.1]
  GZ986_007840 [QMS64541.1]
  GZ986_007740 [QMS64521.1]
  GZ986_007735 [QMS64520.1]
  GZ986_002665 [QMS65438.1]
  GZ986_007865 [QMS64546.1]
  GZ986_002670 [QMS65439.1]
  GZ986_007745 [QMS64522.1]
  GZ986_007725 (PglA) [QMS64518.1]
GT9
  GZ986_007825 (RfaQ) [QMS64538.1]
  GZ986_007845 [QMS64542.1]
  GZ986_007810 (WaaC) [QMS64535.1]
  GZ986_007870 (WaaF) [QMS64547.1]
GT19
  GZ986_001640 [QMS65244.1]
GT28
  GZ986_004735 [QMS65815.1]
GT30
  GZ986_005885 (WaaA) [QMS64183.1]
GT51
  GZ986_005830 [QMS64173.1]
GT66
  GZ986_007730 [QMS64519.1]
GT119
  GZ986_006755 [QMS64346.1]
  GZ986_004730 [QMS65814.1]
GTnc
  GZ986_007855 [QMS64544.1]
  GZ986_008740 [QMS64709.1]
CE11
  GZ986_008305 [QMS64626.1]